Pathway: Valine, leucine and isoleucine degradation - Streptomyces platensis
KEGG pathway spla00280
Organism: Streptomyces platensis (Prokaryotes > Bacteria > Actinomycetota > Streptomyces)
Derived from the reference map by orthology, which does not show that the pathway is active here.
Only part of this genome's gene assignments is listed here.
Class: Metabolism > Amino acid metabolism

## Leucine degradation, leucine => acetoacetate + acetyl-CoA (module M00036, partly present)
Step 1: L-Leucine <=> 4-Methyl-2-oxopentanoate. L-Leucine + 2-Oxoglutarate <=> 4-Methyl-2-oxopentanoate + L-Glutamate (R01090, EC 2.6.1.42). Catalysed by branched-chain amino acid aminotransferase: CP981_07380, CP981_27475.
Step 2: 4-Methyl-2-oxopentanoate + Enzyme N6-(lipoyl)lysine => [Dihydrolipoyllysine-residue (2-methylpropanoyl)transferase] S-(3-methylbutanoyl)dihydrolipoyllysine. 4-Methyl-2-oxopentanoate + Thiamin diphosphate <=> 3-Methyl-1-hydroxybutyl-ThPP + CO2 (R07601, EC 1.2.4.4). Catalysed by 2-oxoisovalerate dehydrogenase E1 component subunit alpha: pdhA (CP981_19300), pdhA (CP981_19365); 2-oxoisovalerate dehydrogenase E1 component subunit beta: CP981_19295, CP981_19360. Then: 3-Methyl-1-hydroxybutyl-ThPP + Enzyme N6-(lipoyl)lysine <=> [Dihydrolipoyllysine-residue (2-methylpropanoyl)transferase] S-(3-methylbutanoyl)dihydrolipoyllysine + Thiamin diphosphate (R07602, EC 1.2.4.4). Catalysed by 2-oxoisovalerate dehydrogenase E1 component subunit alpha: pdhA; 2-oxoisovalerate dehydrogenase E1 component subunit beta: CP981_19295, CP981_19360.
Step 3: [Dihydrolipoyllysine-residue (2-methylpropanoyl)transferase] S-(3-methylbutanoyl)dihydrolipoyllysine => 3-Methylbutanoyl-CoA + Enzyme N6-(dihydrolipoyl)lysine. 3-Methylbutanoyl-CoA + Enzyme N6-(dihydrolipoyl)lysine <=> CoA + [Dihydrolipoyllysine-residue (2-methylpropanoyl)transferase] S-(3-methylbutanoyl)dihydrolipoyllysine (R04097, EC 2.3.1.168). Catalysed by 2-oxoisovalerate dehydrogenase E2 component (dihydrolipoyl transacylase): CP981_19290, CP981_19355.
Step 4: Enzyme N6-(dihydrolipoyl)lysine => Enzyme N6-(lipoyl)lysine. Enzyme N6-(dihydrolipoyl)lysine + NAD+ <=> Enzyme N6-(lipoyl)lysine + NADH + H+ (R07618, EC 1.8.1.4). Catalysed by dihydrolipoyl dehydrogenase: lpdA (CP981_10795), lpdA (CP981_29865).
Step 5: From the product of step 3: 3-Methylbutanoyl-CoA => 3-Methylcrotonyl-CoA. 3-Methylbutanoyl-CoA + FAD <=> 3-Methylcrotonyl-CoA + FADH2 (R04095, EC 1.3.8.7). Catalysed by acyl-CoA dehydrogenase: CP981_02860, CP981_08300, CP981_29505, CP981_34225.
Step 6: 3-Methylcrotonyl-CoA => 3-Methylglutaconyl-CoA. ATP + 3-Methylcrotonyl-CoA + HCO3- <=> ADP + Orthophosphate + 3-Methylglutaconyl-CoA (R04138, EC 6.4.1.4). Catalysed by 3-methylcrotonyl-CoA carboxylase alpha subunit: CP981_14245; 3-methylcrotonyl-CoA carboxylase beta subunit: CP981_14240.
Step 7: 3-Methylglutaconyl-CoA <=> (S)-3-Hydroxy-3-methylglutaryl-CoA. Reaction R02085.
Step 8: (S)-3-Hydroxy-3-methylglutaryl-CoA => Acetoacetate. (S)-3-Hydroxy-3-methylglutaryl-CoA <=> Acetyl-CoA + Acetoacetate (R01360, EC 4.1.3.4). Catalysed by hydroxymethylglutaryl-CoA lyase: CP981_14250.

## Propanoyl-CoA metabolism, propanoyl-CoA => succinyl-CoA (module M00741, partly present)
Step 1: Propanoyl-CoA => (S)-Methylmalonyl-CoA. ATP + Propanoyl-CoA + HCO3- <=> ADP + Orthophosphate + (S)-Methylmalonyl-CoA (R01859, EC 6.4.1.3). Catalysed by acetyl-CoA/propionyl-CoA/long-chain acyl-CoA carboxylase, biotin carboxylase, biotin carboxyl carrier protein: CP981_24585; propionyl-CoA/long-chain acyl-CoA carboxylase carboxyl transferase subunit: CP981_24620.
Step 2: (S)-Methylmalonyl-CoA <=> (R)-Methylmalonyl-CoA. (R)-Methylmalonyl-CoA <=> (S)-Methylmalonyl-CoA (R02765, EC 5.1.99.1). Catalysed by methylmalonyl-CoA/ethylmalonyl-CoA epimerase: mce (CP981_26755).
Step 3: (R)-Methylmalonyl-CoA <=> Succinyl-CoA (R00833, EC 5.4.99.2). Catalysed by methylmalonyl-CoA mutase: CP981_32065, CP981_32070; methylmalonyl-CoA mutase, N-terminal domain: CP981_24275.

## Further reactions
- 3-Methyl-2-oxobutanoic acid + Thiamin diphosphate => 2-Methyl-1-hydroxypropyl-ThPP. 3-Methyl-2-oxobutanoic acid + Thiamin diphosphate <=> 2-Methyl-1-hydroxypropyl-ThPP + CO2 (R07599, EC 1.2.4.4). Catalysed by 2-oxoisovalerate dehydrogenase E1 component subunit alpha: pdhA; 2-oxoisovalerate dehydrogenase E1 component subunit beta: CP981_19295, CP981_19360.
- 2-Methyl-1-hydroxypropyl-ThPP + Enzyme N6-(lipoyl)lysine <=> [Dihydrolipoyllysine-residue (2-methylpropanoyl)transferase] S-(2-methylpropanoyl)dihydrolipoyllysine + Thiamin diphosphate (R07600, EC 1.2.4.4). Catalysed by 2-oxoisovalerate dehydrogenase E1 component subunit alpha: pdhA; 2-oxoisovalerate dehydrogenase E1 component subunit beta: CP981_19295, CP981_19360.
- (S)-3-Methyl-2-oxopentanoic acid + Thiamin diphosphate => 2-Methyl-1-hydroxybutyl-ThPP. (S)-3-Methyl-2-oxopentanoic acid + Thiamin diphosphate <=> 2-Methyl-1-hydroxybutyl-ThPP + CO2 (R07603, EC 1.2.4.4). Catalysed by 2-oxoisovalerate dehydrogenase E1 component subunit alpha: pdhA; 2-oxoisovalerate dehydrogenase E1 component subunit beta: CP981_19295, CP981_19360.
- Enzyme N6-(lipoyl)lysine + 2-Methyl-1-hydroxybutyl-ThPP => [Dihydrolipoyllysine-residue (2-methylpropanoyl)transferase] S-(2-methylbutanoyl)dihydrolipoyllysine + Thiamin diphosphate. 2-Methyl-1-hydroxybutyl-ThPP + Enzyme N6-(lipoyl)lysine <=> [Dihydrolipoyllysine-residue (2-methylpropanoyl)transferase] S-(2-methylbutanoyl)dihydrolipoyllysine + Thiamin diphosphate (R07604, EC 1.2.4.4). Catalysed by 2-oxoisovalerate dehydrogenase E1 component subunit alpha: pdhA; 2-oxoisovalerate dehydrogenase E1 component subunit beta: CP981_19295, CP981_19360.
- [Dihydrolipoyllysine-residue (2-methylpropanoyl)transferase] S-(2-methylbutanoyl)dihydrolipoyllysine => (S)-2-Methylbutanoyl-CoA + Enzyme N6-(dihydrolipoyl)lysine. (S)-2-Methylbutanoyl-CoA + Enzyme N6-(dihydrolipoyl)lysine <=> CoA + [Dihydrolipoyllysine-residue (2-methylpropanoyl)transferase] S-(2-methylbutanoyl)dihydrolipoyllysine (R03174, EC 2.3.1.168). Catalysed by 2-oxoisovalerate dehydrogenase E2 component (dihydrolipoyl transacylase): CP981_19290, CP981_19355.
- (S)-2-Methylbutanoyl-CoA => 2-Methylbut-2-enoyl-CoA. (S)-2-Methylbutanoyl-CoA + Acceptor <=> 2-Methylbut-2-enoyl-CoA + Reduced acceptor (R03172, EC 1.3.8.5, 1.3.8.7). Catalysed by acyl-CoA dehydrogenase: CP981_02860, CP981_08300, CP981_29505, CP981_34225; short-chain 2-methylacyl-CoA dehydrogenase: CP981_14255.
- 2-Methylbut-2-enoyl-CoA => (2S,3S)-3-Hydroxy-2-methylbutanoyl-CoA. (2S,3S)-3-Hydroxy-2-methylbutanoyl-CoA <=> 2-Methylbut-2-enoyl-CoA + H2O (R04204, EC 4.2.1.17). Catalysed by enoyl-CoA hydratase: CP981_27050; 3-hydroxyacyl-CoA dehydrogenase / enoyl-CoA hydratase / 3-hydroxybutyryl-CoA epimerase: CP981_32235.
- (2S,3S)-3-Hydroxy-2-methylbutanoyl-CoA <=> 2-Methylacetoacetyl-CoA. (2S,3S)-3-Hydroxy-2-methylbutanoyl-CoA + NAD+ <=> 2-Methylacetoacetyl-CoA + NADH + H+ (R04203, EC 1.1.1.35). Catalysed by 3-hydroxyacyl-CoA dehydrogenase / enoyl-CoA hydratase / 3-hydroxybutyryl-CoA epimerase: CP981_32235.
- 2-Methylacetoacetyl-CoA => Propanoyl-CoA + Acetyl-CoA. Propanoyl-CoA + Acetyl-CoA <=> CoA + 2-Methylacetoacetyl-CoA (R00927, EC 2.3.1.16). Catalysed by acetyl-CoA acyltransferase: CP981_11675, CP981_29635.
- Acetyl-CoA <=> Acetoacetyl-CoA. 2 Acetyl-CoA <=> CoA + Acetoacetyl-CoA (R00238, EC 2.3.1.16, 2.3.1.9). Catalysed by acetyl-CoA C-acetyltransferase: CP981_03355, CP981_05180, CP981_11775, CP981_15675, CP981_26760, CP981_32230; acetyl-CoA acyltransferase: CP981_11675, CP981_29635.
- [Dihydrolipoyllysine-residue (2-methylpropanoyl)transferase] S-(2-methylpropanoyl)dihydrolipoyllysine => 2-Methylpropanoyl-CoA + Enzyme N6-(dihydrolipoyl)lysine. 2-Methylpropanoyl-CoA + Enzyme N6-(dihydrolipoyl)lysine <=> CoA + [Dihydrolipoyllysine-residue (2-methylpropanoyl)transferase] S-(2-methylpropanoyl)dihydrolipoyllysine (R02662, EC 2.3.1.168). Catalysed by 2-oxoisovalerate dehydrogenase E2 component (dihydrolipoyl transacylase): CP981_19290, CP981_19355.
- 2-Methylpropanoyl-CoA => 2-Methylprop-2-enoyl-CoA. 2-Methylpropanoyl-CoA + Acceptor <=> 2-Methylprop-2-enoyl-CoA + Reduced acceptor (R02661, EC 1.3.8.5, 1.3.8.7). Catalysed by acyl-CoA dehydrogenase: CP981_02860, CP981_08300, CP981_29505, CP981_34225; short-chain 2-methylacyl-CoA dehydrogenase: CP981_14255.
- 2-Methylprop-2-enoyl-CoA => (S)-3-Hydroxyisobutyryl-CoA. 2-Methylprop-2-enoyl-CoA + H2O <=> (S)-3-Hydroxyisobutyryl-CoA (R04224, EC 4.2.1.17). Catalysed by enoyl-CoA hydratase: CP981_27050; 3-hydroxyacyl-CoA dehydrogenase / enoyl-CoA hydratase / 3-hydroxybutyryl-CoA epimerase: CP981_32235.
- (S)-3-Hydroxyisobutyrate <=> (S)-Methylmalonate semialdehyde. (S)-3-Hydroxyisobutyrate + NAD+ <=> (S)-Methylmalonate semialdehyde + NADH + H+ (R05066, EC 1.1.1.31). Catalysed by 3-hydroxyisobutyrate dehydrogenase: CP981_12350.
- (S)-Methylmalonate semialdehyde => Methylmalonate. (S)-Methylmalonate semialdehyde + NAD+ + H2O <=> Methylmalonate + NADH + H+ (R03869, EC 1.2.1.3). Catalysed by aldehyde dehydrogenase (NAD+): CP981_08400, CP981_11735, CP981_21950, CP981_24535.
- Methylmalonate => (R)-Methylmalonyl-CoA. Methylmalonate + CoA + ATP <=> (R)-Methylmalonyl-CoA + AMP + Diphosphate (R03383, EC 6.2.1.-). Catalysed by malonyl-CoA/methylmalonyl-CoA synthetase: CP981_04765.
- 3-Methylcrotonyl-CoA <=> 3-Hydroxyisovaleryl-CoA. 3-Hydroxyisovaleryl-CoA <=> 3-Methylcrotonyl-CoA + H2O (R04137, EC 4.2.1.17). Catalysed by enoyl-CoA hydratase: CP981_27050; 3-hydroxyacyl-CoA dehydrogenase / enoyl-CoA hydratase / 3-hydroxybutyryl-CoA epimerase: CP981_32235.
- Acetoacetate => Acetoacetyl-CoA. ATP + Acetoacetate + CoA <=> AMP + Diphosphate + Acetoacetyl-CoA (R01357, EC 6.2.1.16). Catalysed by acetoacetyl-CoA synthetase: CP981_04955.
- L-Valine <=> 3-Methyl-2-oxobutanoic acid. L-Valine + 2-Oxoglutarate <=> 3-Methyl-2-oxobutanoic acid + L-Glutamate (R01214, EC 2.6.1.42). Catalysed by branched-chain amino acid aminotransferase: CP981_07380, CP981_27475.
- L-Valine <=> 3-Methyl-2-oxobutanoic acid. L-Valine + H2O + NAD+ <=> 3-Methyl-2-oxobutanoic acid + Ammonia + NADH + H+ (R01434, EC 1.4.1.23). Catalysed by valine dehydrogenase (NAD+): CP981_18385.
- 2-Methyl-3-oxopropanoate => Propanoyl-CoA. 2-Methyl-3-oxopropanoate + CoA + NAD+ <=> Propanoyl-CoA + CO2 + NADH + H+ (R00922, EC 1.2.1.27). Catalysed by malonate-semialdehyde dehydrogenase (acetylating) / methylmalonate-semialdehyde dehydrogenase: mmsA (CP981_14000).
- L-Isoleucine <=> (S)-3-Methyl-2-oxopentanoic acid. L-Isoleucine + 2-Oxoglutarate <=> (S)-3-Methyl-2-oxopentanoic acid + L-Glutamate (R02199, EC 2.6.1.42). Catalysed by branched-chain amino acid aminotransferase: CP981_07380, CP981_27475.
- L-3-Aminoisobutanoate <=> (S)-Methylmalonate semialdehyde. L-3-Aminoisobutanoate + 2-Oxoglutarate <=> (S)-Methylmalonate semialdehyde + L-Glutamate (R04188, EC 2.6.1.22). Catalysed by 4-aminobutyrate aminotransferase / (S)-3-amino-2-methylpropionate transaminase / 5-aminovalerate transaminase: CP981_00365, gabT (CP981_28105).
